Nutrient uptake > metal homeostasis > iron > chelation-based strategy uptake > iron-mobilizing coumarin biosynthesis
Davidia involucrata, MapMan bin assignment (PLAZA 5.0)

Identifier: 25.4.2.2.3
Parent bin: Nutrient uptake > metal homeostasis > iron > chelation-based strategy uptake
Child terms with annotated genes: Nutrient uptake > metal homeostasis > iron > chelation-based strategy uptake > iron-mobilizing coumarin biosynthesis > feruloyl-CoA 6-hydroxylase (2); Nutrient uptake > metal homeostasis > iron > chelation-based strategy uptake > iron-mobilizing coumarin biosynthesis > scopoletin 8-hydroxylase (1)

Nutrient uptake > metal homeostasis > iron > chelation-based strategy uptake > iron-mobilizing coumarin biosynthesis > feruloyl-CoA 6-hydroxylase (2):
- Dinv13446
- Dinv23882

Nutrient uptake > metal homeostasis > iron > chelation-based strategy uptake > iron-mobilizing coumarin biosynthesis > scopoletin 8-hydroxylase (1):
- Dinv19609
